EMBL GEMs Rhodoferax saidenbachensis DSM 22694: Threonine and Lysine Metabolism
Organism: Rhodoferax saidenbachensis DSM 22694
13 reactions and 18 genes.
The model file names no subsystems; reactions are grouped by the subsystem or pathway that their identifiers have in BiGG, VMH, KEGG or MetaCyc, so a group may be only a fragment of its pathway.

1. Aspartate-semialdehyde dehydrogenase (ASAD), EC 1.2.1.11
   L-Aspartate 4-semialdehyde + Nicotinamide adenine dinucleotide phosphate + Phosphate ⇌ 4-Phospho-L-aspartate + H+ + Nicotinamide adenine dinucleotide phosphate - reduced  (cytosol)
   Genes: WP_029706843.1

2. Aspartate kinase (ASPK), EC 2.7.2.4
   L-Aspartate + ATP ⇌ 4-Phospho-L-aspartate + ADP  (cytosol)
   Genes: WP_029709609.1

3. L-allo-threonine dehydrogenase (ATHRDHr), EC 1.1.1.381
   L-Allo-threonine + Nicotinamide adenine dinucleotide phosphate ⇌ L-2-Amino-3-oxobutanoate + H+ + Nicotinamide adenine dinucleotide phosphate - reduced  (cytosol)
   Genes: WP_076069687.1

4. Dihydrodipicolinate synthase (DHDPS)
   L-Aspartate 4-semialdehyde + Pyruvate → 2,3-Dihydrodipicolinate + H+ + 2 H2O  (cytosol)
   Genes: WP_029706510.1 or WP_029706633.1 or WP_029708647.1 or WP_051391957.1

5. Dihydrodipicolinate reductase (NADPH) (DHDPRy), EC 1.3.1.26
   2,3-Dihydrodipicolinate + H+ + Nicotinamide adenine dinucleotide phosphate - reduced → Nicotinamide adenine dinucleotide phosphate + 2,3,4,5-Tetrahydrodipicolinate  (cytosol)
   Genes: WP_029706610.1 or WP_037247737.1

6. Tetrahydrodipicolinate succinylase (THDPS), EC 2.3.1.117
   H2O + Succinyl-CoA + 2,3,4,5-Tetrahydrodipicolinate → Coenzyme A + N-Succinyl-2-L-amino-6-oxoheptanedioate  (cytosol)
   Genes: WP_029707500.1

7. Succinyldiaminopimelate transaminase (SDPTA), EC 2.6.1.17
   2-Oxoglutarate + N-Succinyl-LL-2,6-diaminoheptanedioate ⇌ L-Glutamate + N-Succinyl-2-L-amino-6-oxoheptanedioate  (cytosol)
   Genes: WP_029707499.1

8. Homoserine kinase (HSK), EC 2.7.1.39
   ATP + L-Homoserine → ADP + H+ + O-Phospho-L-homoserine  (cytosol)
   Genes: WP_051391773.1

9. Threonine synthase (THRS), EC 4.2.3.1
   H2O + O-Phospho-L-homoserine → Phosphate + L-Threonine  (cytosol)
   Genes: WP_029708827.1

10. Succinyl-diaminopimelate desuccinylase (SDPDS), EC 3.5.1.18
   H2O + N-Succinyl-LL-2,6-diaminoheptanedioate → LL-2,6-Diaminoheptanedioate + Succinate  (cytosol)
   Genes: WP_029705476.1 or WP_029707502.1

11. Diaminopimelate epimerase (DAPE), EC 5.1.1.7
   LL-2,6-Diaminoheptanedioate ⇌ Meso-2,6-Diaminoheptanedioate  (cytosol)
   Genes: WP_029707829.1

12. Diaminopimelate decarboxylase (DAPDC), EC 4.1.1.20
   Meso-2,6-Diaminoheptanedioate + H+ → CO2 + L-Lysine  (cytosol)
   Genes: WP_029707342.1

13. Lysine decarboxylase (LYSDC), EC 4.1.1.18
   H+ + L-Lysine → 1,5-Diaminopentane + CO2  (cytosol)
   Genes: WP_029709546.1